Organism: Diacronema lutheri. Proteins placed by automatic annotation (unreviewed entries).

Member: long-chain-acyl-CoA dehydrogenase (EC 1.3.8.8); medium-chain acyl-CoA dehydrogenase (EC 1.3.8.7). Genes: KFE25_003991 (A0A8J6CDN3), KFE25_005918 (A0A8J6CJ22)
  a long-chain 2,3-saturated fatty acyl-CoA + oxidized [electron-transfer flavoprotein] + H(+) = a long-chain (2E)-enoyl-CoA + reduced [electron-transfer flavoprotein] [RHEA:17721]
  a medium-chain 2,3-saturated fatty acyl-CoA + oxidized [electron-transfer flavoprotein] + H(+) = a medium-chain (2E)-enoyl-CoA + reduced [electron-transfer flavoprotein] [RHEA:14477]
Other members. Genes: KFE25_007262 (A0A8J5X3T1), KFE25_013070 (A0A8J5X8V4)

Pathway: fatty acid beta-oxidation (lipid metabolism) in Diacronema lutheri.
